Propanoate metabolism in Lactobacillus oris PB013 T2 3
Subsystem of AGORA2 Lactobacillus oris PB013 T2 3, a genome-scale metabolic model of Lactobacillus oris PB013 T2 3, version 2.01. It holds 8 reactions and 25 genes.
Reactions are grouped by the subsystem they have in other AGORA2 strains.

reaction | equation | compartment | EC | gene rule | PMID
2-Hydroxybutyrate:NAD+ Oxidoreductase | 2-Hydroxybutyrate + NAD+ <-> 2-Oxobutanoate + H+ + NADH | cytoplasm | 1.1.1.27 | HMPREF9265_RS06115 or N4599_RS00910 or WP_003714323.1 or WP_003715353.1 or HMPREF9265_RS07470 or HMPREF9265_RS05315 or WP_004564537.1 or WP_003711483.1 or WP_003713608.1 or HMPREF9265_RS01240 or HMPREF9265_RS09860 or HMPREF9265_RS07180 or HMPREF9265_RS08880 | -
ATP:branched-chain-fatty-acid 1-phosphotransferase | ATP + H+ + Isobutyrate, 2-Methylpropanoate <-> 2-Methylpropanoyl phosphate + ADP | cytoplasm | - | WP_003711698.1 | -
3-Oxopropanoate:NADP+ oxidoreductase (decarboxylating, CoA-acetylating) | CoA + 3-oxopropanoate + NADP+ <-> H+ + Malonyl-CoA + NADPH | cytoplasm | - | WP_003714295.1 or HMPREF9265_RS08965 | -
Malonyl CoA pyruvate carboxytransferase | Malonyl-CoA + Pyruvate <-> Acetyl-CoA + Oxaloacetate | cytoplasm | - | HMPREF9265_RS06585 or WP_003713406.1 | -
S 2 Methyl 3 oxopropanoyl CoA pyruvate carboxyltransferase | (S)-methylmalonyl-CoA(5-) + Pyruvate <-> Oxaloacetate + Propanoyl-CoA | cytoplasm | - | WP_003713406.1 or HMPREF9265_RS06585 | -
Propanoyl-CoA:acetyl-CoA C-acyltransferase | choloyl-CoA(4-) + Propanoyl-CoA <-> 3alpha,7alpha,12alpha-trihydroxy-24-oxo-5beta-cholestan-26-oyl-CoA(4-) + CoA | cytoplasm | - | HMPREF9265_RS04985 or HMPREF9265_RS03440 or HMPREF9265_RS08300 | -
Phosphate acetyltransferase | phosphate + Propanoyl-CoA -> CoA + Propanoyl phosphate | cytoplasm | 2.3.1.8 | WP_003714086.1 or HMPREF9265_RS08410 | -
Propionate kinase | ADP + Propanoyl phosphate <-> ATP + Propionate | cytoplasm | 2.7.2.1 | HMPREF9265_RS09060 or WP_003714364.1 | -